Organism: Oryza alta
Source: MapMan bin assignment (PLAZA 5.0)

Genes assigned to this bin (2):
- GWHGAZTO003286
- GWHGAZTO055631

MapMan bin: RNA processing > organelle machinery > RNA modification > C-to-U RNA editing > PPR-type RNA editing factor activities > RNA editing factor (OTP71)
Identifier: 16.11.3.3.4.27
Parent bin: RNA processing > organelle machinery > RNA modification > C-to-U RNA editing > PPR-type RNA editing factor activities
